Pyridoxine 5'-phosphate biosynthesis in Campylobacter ureolyticus ACS-301-V-Sch3b

Class: Cofactor biosynthesis. Proteins placed by automatic annotation (unreviewed entries).

Sub-pathway: pyridoxine 5'-phosphate from D-erythrose 4-phosphate
Step 3 of 5: phosphoserine transaminase (EC 2.6.1.52). Genes: serC (HMPREF9309_00651, S3XIG0)
  O-phospho-L-serine + 2-oxoglutarate = 3-phosphooxypyruvate + L-glutamate [RHEA:14329]
  4-(phosphooxy)-L-threonine + 2-oxoglutarate = (R)-3-hydroxy-2-oxo-4-phosphooxybutanoate + L-glutamate [RHEA:16573]
